Organism: Cladophialophora psammophila CBS 110553. Proteins placed by automatic annotation (unreviewed entries).

Other members. Genes: A1O5_03488 (W9X9W7)

Pathway: iron-sulfur cluster biosynthesis (cofactor biosynthesis) in Cladophialophora psammophila CBS 110553.
